Protein translocation > endoplasmic reticulum > co-translational insertion system > SRP (signal recognition particle) complex > component SRP68
Sequoiadendron giganteum, MapMan bin assignment (PLAZA 5.0)

Identifier: 23.3.1.1.6
Parent bin: Protein translocation > endoplasmic reticulum > co-translational insertion system > SRP (signal recognition particle) complex

Genes assigned to this bin (1):
- SEGI_15405
